AGORA2 Collinsella stercoris DSM 13279: CoA synthesis
Organism: Collinsella stercoris DSM 13279
8 reactions and 4 genes.

reaction | equation | compartment | EC | gene rule | PMID
ACPS1: acyl-carrier protein synthase | apoprotein + Coenzyme A -> acyl carrier protein + proton + adenosine 3,5-bismonophosphate(4-) | cytosol | 2.7.8.7 | - | -
PNTK: Pantothenate Kinase | ATP + (R)-Pantothenate -> D-4-Phosphopantothenate + ADP + proton | cytosol | 2.7.1.33 | 445975.6.1626_9.peg | -
PPNCL3: Phosphopantothenate-Cysteine Ligase | D-4-Phosphopantothenate + ATP + L-cysteine -> N-((R)-4-Phosphopantothenoyl)-L-cysteine + AMP + proton + Diphosphate | cytosol | 6.3.2.-, 6.3.2.5 | 445975.6.peg.1038 | -
PPCDC: Phosphopantothenoylcysteine Decarboxylase | N-((R)-4-Phosphopantothenoyl)-L-cysteine + proton -> Carbon dioxide + Pantetheine 4-phosphate | cytosol | 4.1.1.36 | 445975.6.1038.peg | -
PTPAT: Phosphopantetheine Adenylyltransferase (Ec 2.7.7.3) | ATP + proton + Pantetheine 4-phosphate -> Dephospho-CoA + Diphosphate | cytosol | - | 445975.6.1094_15.peg | -
DPCOAK: Dephospho Coenzyme A Kinase | ATP + Dephospho-CoA -> ADP + Coenzyme A + proton | cytosol | 2.7.1.24 | - | -
r0578: ATP:Pantothenate 4-Phosphotransferase | ATP + pantetheine <-> ADP + proton + Pantetheine 4-phosphate | cytosol | 2.7.1.33 | 445975.6.1626_9.peg | -
r0671: (R)-4-Phosphopantothenate:L-Cysteine Ligase Ec:6.3.2.5 | D-4-Phosphopantothenate + CTP + L-cysteine -> N-((R)-4-Phosphopantothenoyl)-L-cysteine + CMP + proton + Diphosphate | cytosol | 6.3.2.5 | 445975.6.1038.peg | -

Genes: 445975.6.1626_9.peg, 445975.6.1038.peg, 445975.6.peg.1038, 445975.6.1094_15.peg